(R)-pantothenate biosynthesis in Pandoraea terrae

Class: Cofactor biosynthesis. Proteins placed by automatic annotation (unreviewed entries).

Sub-pathway: (R)-pantoate from 3-methyl-2-oxobutanoate
Step 1 of 2: 3-methyl-2-oxobutanoate hydroxymethyltransferase (EC 2.1.2.11). Genes: panB (PTE30175_05062, A0A5E4Z7H8)
  (6R)-5,10-methylene-5,6,7,8-tetrahydrofolate + 3-methyl-2-oxobutanoate + H2O = 2-dehydropantoate + (6S)-5,6,7,8-tetrahydrofolate [RHEA:11824]
Step 2 of 2: 2-dehydropantoate 2-reductase (EC 1.1.1.169). Genes: PTE30175_05536 (A0A5E4ZFI1)
  (R)-pantoate + NADP(+) = 2-dehydropantoate + NADPH + H(+) [RHEA:16233]

Sub-pathway: beta-alanine from L-aspartate
Step 1 of 1: aspartate 1-decarboxylase (EC 4.1.1.11). Genes: panD (PTE30175_00215, A0A5E4RKM5), panD (PTE30175_01727, A0A5E4U2U2)
  L-aspartate + H(+) = beta-alanine + CO2 [RHEA:19497]

Sub-pathway: (R)-pantothenate from (R)-pantoate and beta-alanine
Step 1 of 1: pantoate--beta-alanine ligase (AMP-forming) (EC 6.3.2.1). Genes: panC (PTE30175_00216, A0A5E4RLU5)
  (R)-pantoate + beta-alanine + ATP = (R)-pantothenate + AMP + diphosphate + H(+) [RHEA:10912]
